Tetrahydrofolate biosynthesis in Pseudoroseicyclus aestuarii

Class: Cofactor biosynthesis. Proteins placed by automatic annotation (unreviewed entries).

Sub-pathway: 7,8-dihydrofolate from 2-amino-4-hydroxy-6-hydroxymethyl-7,8-dihydropteridine diphosphate and 4-aminobenzoate
Step 1 of 2: dihydropteroate synthase (EC 2.5.1.15). Genes: DFP88_101413 (A0A318SV02)
  (7,8-dihydropterin-6-yl)methyl diphosphate + 4-aminobenzoate = 7,8-dihydropteroate + diphosphate [RHEA:19949]
Step 2 of 2: tetrahydrofolate synthase (EC 6.3.2.17); dihydrofolate synthase (EC 6.3.2.12). Genes: DFP88_10333 (A0A318SQH5)
  (6S)-5,6,7,8-tetrahydrofolyl-(gamma-L-Glu)(n) + L-glutamate + ATP = (6S)-5,6,7,8-tetrahydrofolyl-(gamma-L-Glu)(n+1) + ADP + phosphate + H(+) [RHEA:10580]
  7,8-dihydropteroate + L-glutamate + ATP = 7,8-dihydrofolate + ADP + phosphate + H(+) [RHEA:23584]
  10-formyltetrahydrofolyl-(gamma-L-Glu)(n) + L-glutamate + ATP = 10-formyltetrahydrofolyl-(gamma-L-Glu)(n+1) + ADP + phosphate + H(+) [RHEA:51904]
  (6R)-5,10-methylenetetrahydrofolyl-(gamma-L-Glu)(n) + L-glutamate + ATP = (6R)-5,10-methylenetetrahydrofolyl-(gamma-L-Glu)(n+1) + ADP + phosphate + H(+) [RHEA:51912]

Sub-pathway: 5,6,7,8-tetrahydrofolate from 7,8-dihydrofolate
Step 1 of 1: dihydrofolate reductase (EC 1.5.1.3). Genes: DFP88_102243 (A0A318SRX4)
  (6S)-5,6,7,8-tetrahydrofolate + NADP(+) = 7,8-dihydrofolate + NADPH + H(+) [RHEA:15009]

Not placed at a step:
Other members. Genes: DFP88_10252 (A0A318SWR4)
